Organism: Falsochrobactrum ovis. Proteins placed by automatic annotation (unreviewed entries).

Sub-pathway: 2,5-dioxopentanoate from D-glucarate
Step 2 of 2: 5-dehydro-4-deoxyglucarate dehydratase (EC 4.2.1.41). Genes: C7374_1166 (A0A364JSE7)
  5-dehydro-4-deoxy-D-glucarate + H(+) = 2,5-dioxopentanoate + CO2 + H2O [RHEA:24608]

Pathway: D-glucarate degradation (carbohydrate acid metabolism) in Falsochrobactrum ovis.
